Acetyl-CoA biosynthesis in Glycocaulis alkaliphilus

Class: Metabolic intermediate biosynthesis. Proteins placed by automatic annotation (unreviewed entries).

Sub-pathway: acetyl-CoA from acetate
Step 1 of 2: acetate kinase (EC 2.7.2.1). Genes: ackA (X907_1612, A0A3T0E9X4)
  acetate + ATP = acetyl phosphate + ADP [RHEA:11352]
